LPS core biosynthesis in Bartonella birtlesii LL-WM9

Class: Bacterial outer membrane biogenesis. Proteins placed by automatic annotation (unreviewed entries).

Member: lipid IVA 3-deoxy-D-manno-octulosonic acid transferase (EC 2.4.99.12). Genes: ME7_00124 (J0YTE4)
  lipid IVA (E. coli) + CMP-3-deoxy-beta-D-manno-octulosonate = alpha-Kdo-(2->6)-lipid IVA (E. coli) + CMP + H(+) [RHEA:28066]
